L-alanine degradation via dehydrogenase pathway in Fontibacillus panacisegetis

Class: Amino-acid degradation. Proteins placed by automatic annotation (unreviewed entries).

Sub-pathway: NH(3) and pyruvate from L-alanine
Step 1 of 1: alanine dehydrogenase (EC 1.4.1.1). Genes: SAMN04488542_13118 (A0A1G7SNK9), FHR92_000144 (A0A7W3SP82)
  L-alanine + NAD(+) + H2O = pyruvate + NH4(+) + NADH + H(+) [RHEA:18405]
